Organism: Ananas comosus
Source: PineappleCyc enzyme list, placed on PMN pathways by enzyme name (computationally predicted pathway/genome database)

Steps:
1. a jasmonate + dioxygen + NADPH + H+ => tuberonic acid + NADP+ + H2O (EC 1.14.13.dl)
   no enzyme is linked to this step in the database
2. tuberonic acid + 3'-phosphoadenylyl-sulfate => adenosine 3',5'-bisphosphate + a 12-hydroxyjasmonate sulfate + H+ (EC 2.8.2)
   enzyme: 12-hydroxyjasmonate sulfotransferase, encoded by Aco019300

Genes (1): Aco019300

Pathway name: hydroxyjasmonate sulfate biosynthesis

Identifier: PWY-6235
Synonyms: OHJA sulfate biosynthesis; hydroxyjasmonic acid sulfate biosynthesis
Pathway class: Jasmonate Biosynthesis
Linked pathways: a jasmonate -> jasmonic acid biosynthesis; (-)-jasmonate -> jasmonic acid biosynthesis
Evidence in the reference record: experimental
References: PMID 12637544

Summary (from the reference record of this pathway):
Jasmonates are an important class of compounds, related to jasmonic acid, found in many, if not all, plant species. These compounds may participate in a number of biological processes including resistance to herbivores and some pathogens, senescence, reproductive development, and protection against ozone (reviewed in [PMID 19025383, 16807821, 17513307]). Many different jasmonate precursors and jasmonate derivatives, including trans-12-hydroxyjasmonate (12-OHJA) and a 12-hydroxyjasmonate sulfate (12-OHJA sulfate) have been identified throughout the plant kingdom [PMID 17995915]. No biological activity has been attributed to the sulfated 12-OHJA derivative. Unlike the active compound, methyl JA, a 12-hydroxyjasmonate sulfate does not inhibit germination or root elongation in tomato seedlings [PMID 17995915]. Moreover, this is not likely to be a hydrolyzable storage form of hydroxyjasmonate because the Arabidopsis genome is not predicted to encode sulfatases [PMID 12637544]. The biological relevance of 12-OHJA is more ambiguous. trans-12-hydroxyjasmonate behaves the same as a 12-hydroxyjasmonate sulfate in root growth and germination assays in tomato, suggesting that it is also biologically inactive in that species [PMID 17995915]. However, 12-OHJA can induce tuber formation in potatoes. 12-OHJA also prompts distinct sets of transcriptional changes when compared to other jasmonates in tomato [PMID 17995915]. Neither of these compounds has been functionally characterized in Arabidopsis thaliana. Two enzymes are required for this biological pathway. To date, no hydroxylase capable of catalyzing the formation of trans-12-hydroxyjasmonate or an 11-hydroxyjasmonate have been identified. But, in vitro analyses have led to the indentification of an enzyme, sulfotransferase, capable of acting on both these substrates [PMID 12637544]. As seen with other aspects of the JA biosynthetic pathway, there may be multiple levels of regulation controlling the synthesis of these compounds. For example, transcript levels of the ST2A enzyme are up-regulated by its substrate, trans-12-hydroxyjasmonate indicating a possible feed-forward loop to tightly regulate the level of free 12-OHJA in Arabidopsis thaliana [PMID 12637544].
